MapMan bin: Amino acid metabolism > degradation > gamma-aminobutyrate (GABA) > succinate formation
Species: Trochodendron aralioides
Database: MapMan bin assignment (PLAZA 5.0)
Identifier: 4.2.2.2
Parent bin: Amino acid metabolism > degradation > gamma-aminobutyrate (GABA)
Child terms with annotated genes: Amino acid metabolism > degradation > gamma-aminobutyrate (GABA) > succinate formation > NAD-dependent succinic semialdehyde dehydrogenase (1)

Amino acid metabolism > degradation > gamma-aminobutyrate (GABA) > succinate formation > NAD-dependent succinic semialdehyde dehydrogenase (1):
- TAR626G1240
